Ligand: BSG
Organism: Canis lupus familiaris

Receptors in cell-cell communication lists:
1. CAV1 (Caveolin-1): listed by ConnectomeDB2025; inferred from the human pair; PMID 15201341
2. GP6: listed by ConnectomeDB2025; inferred from the human pair; PMID 19350111
3. KDR: listed by ConnectomeDB2025; inferred from the human pair; PMID 25825981
4. SELE (E-selectin): listed by ConnectomeDB2025; inferred from the human pair; PMID 19443639